# RNA degradation - Felis catus (domestic cat)
KEGG pathway fca03018
Organism: Felis catus (domestic cat) (Eukaryotes > Animals > Mammals > Carnivora)
Projected from a reference pathway through KEGG orthologs, so not all of it need apply to this organism.
Class: Genetic Information Processing > Folding, sorting and degradation

The correct processing, quality control and turnover of cellular RNA molecules are critical to many aspects in the expression of genetic information. In eukaryotes, two major pathways of mRNA decay exist and both pathways are initiated by poly(A) shortening of the mRNA. In the 5' to 3' pathway, this is followed by decapping which then permits the 5' to 3' exonucleolytic degradation of transcripts. In the 3' to 5' pathway, the exosome, a large multisubunit complex, plays a key role. The exosome exists in archaeal cells, too. In bacteria, endoribonuclease E, a key enzyme involved in RNA decay and processing, organizes a protein complex called degradosome. RNase E or R interacts with the phosphate-dependent exoribonuclease polynucleotide phosphorylase, DEAD-box helicases, and additional factors in the RNA-degrading complex.

Interactions and regulation (reference wiring, genes placed by orthology):
  PAN2 binds PAN3.
  PABPC1L group (PABPC1L, PABPC4, PABPC1L2B, PABPC4L, PABPC1, PABPC5) binds BTG2 group (BTG2, BTG3, TOB2, TOB1, BTG4, BTG1).
  PABPC1L group activates PAN3 by binding.
  PABPC1L group activates CNOT7/CNOT8.

Genes:
  DCPS (101088950): m7GpppX diphosphatase isoform X2 [K12584; EC 3.6.1.59]
  EXOSC1 (101099329): exosome complex component CSL4 isoform X2 [K07573]
  EXOSC2 (101087181): LOW QUALITY PROTEIN: exosome complex component RRP4 [K03679]
  EXOSC3 (101081087): exosome complex component RRP40 [K03681]
  EXOSC8 (101088543): exosome complex component RRP43 isoform X2 [K12586]
  EXOSC6 (101095147): exosome complex component MTR3 [K12587]
  EXOSC7 (101081873): exosome complex component RRP42 [K12589]
  EXOSC4 (101100867): exosome complex component RRP41 [K11600]
  EXOSC5 (101087437): exosome complex component RRP46 [K12590]
  EXOSC9 (101088836): exosome complex component RRP45 [K03678]
  DIS3 (101082118): exosome complex exonuclease RRP44 isoform X1 [K12585; EC 3.1.13.-]
  EXOSC10 (101097743): exosome component 10 isoform X2 [K12591; EC 3.1.13.-]
  C1D (101089432): nuclear nucleic acid-binding protein C1D [K12592]
  MPHOSPH6 (101081430): M-phase phosphoprotein 6 isoform X1 [K12593]
  DIS3L (101081898): DIS3-like exonuclease 1 isoform X1 [K18681; EC 3.1.13.-]
  TENT4A (101094571): non-canonical poly(A) RNA polymerase PAPD7 isoform X1 [K03514; EC 2.7.7.19]
  TENT4B (101096123): non-canonical poly(A) RNA polymerase PAPD5 isoform X1 [K03514; EC 2.7.7.19]
  ZCCHC7 (101089808): zinc finger CCHC domain-containing protein 7 [K12597]
  MTREX (101088299): superkiller viralicidic activity 2-like 2 [K12598; EC 5.6.2.6]
  SKIC2 (101093271): helicase SKI2W isoform X2 [K12599; EC 5.6.2.6]
  SKIC3 (101087708): tetratricopeptide repeat protein 37 isoform X1 [K12600]
  SKIC8 (101085467): WD repeat-containing protein 61 [K12602]
  CNOT6L (101096648): CCR4-NOT transcription complex subunit 6-like isoform X1 [K12603; EC 3.1.13.4]
  CNOT6 (101084253): CCR4-NOT transcription complex subunit 6 isoform X1 [K12603; EC 3.1.13.4]
  CNOT1 (101089665): CCR4-NOT transcription complex subunit 1 isoform X1 [K12604]
  CNOT2 (101100650): CCR4-NOT transcription complex subunit 2 isoform X2 [K12605]
  CNOT3 (101080754): CCR4-NOT transcription complex subunit 3 isoform X2 [K12580]
  CNOT4 (101096800): CCR4-NOT transcription complex subunit 4 isoform X2 [K10643; EC 2.3.2.27]
  CNOT7 (101080782): CCR4-NOT transcription complex subunit 7 isoform X1 [K12581]
  CNOT8 (101095951): CCR4-NOT transcription complex subunit 8 isoform X1 [K12581]
  CNOT9 (101090202): CCR4-NOT transcription complex subunit 9 isoform X1 [K12606]
  CNOT10 (101092785): CCR4-NOT transcription complex subunit 10 isoform X2 [K12607]
  DHX36 (101089541): ATP-dependent RNA helicase DHX36 [K14442; EC 5.6.2.6]
  PARN (101100021): poly(A)-specific ribonuclease PARN isoform X1 [K01148; EC 3.1.13.4]
  PNLDC1 (101097241): poly(A)-specific ribonuclease PNLDC1 isoform X2 [K01148; EC 3.1.13.4]
  BTG2 (101082205): protein BTG2 [K14443]
  BTG3 (101089792): protein BTG3 [K14443]
  TOB2 (105260772): protein Tob2 [K14443]
  TOB1 (101098267): protein Tob1 [K14443]
  BTG4 (101091649): protein BTG4 [K14443]
  BTG1 (101101647): protein BTG1 [K14443]
  PABPC1L (101089931): polyadenylate-binding protein 1-like [K13126]
  PABPC4 (101095427): polyadenylate-binding protein 4 isoform X1 [K13126]
  PABPC1L2B (105260217): LOW QUALITY PROTEIN: polyadenylate-binding protein 1-like 2 [K13126]
  PABPC4L (101080709): polyadenylate-binding protein 4-like [K13126]
  PABPC1 (101083238): polyadenylate-binding protein 1 [K13126]
  PABPC1L2B (111558721): polyadenylate-binding protein 1-like 2 [K13126]
  PABPC5 (101099028): polyadenylate-binding protein 5 [K13126]
  PAN2 (101098726): PAN2-PAN3 deadenylation complex catalytic subunit PAN2 isoform X3 [K12571; EC 3.1.13.4]
  PAN3 (101088044): PAN2-PAN3 deadenylation complex subunit PAN3 isoform X1 [K12572]
  DCP1A (101087975): mRNA-decapping enzyme 1A isoform X1 [K12610; EC 3.-.-.-]
  DCP1B (101085048): mRNA-decapping enzyme 1B [K12611; EC 3.-.-.-]
  DCP2 (101097375): m7GpppN-mRNA hydrolase [K12613; EC 3.6.1.62]
  DDX6 (101092208): probable ATP-dependent RNA helicase DDX6 [K12614; EC 5.6.2.7]
  EDC3 (101083593): enhancer of mRNA-decapping protein 3 isoform X1 [K12615]
  EDC4 (101081688): LOW QUALITY PROTEIN: enhancer of mRNA-decapping protein 4 [K12616]
  PATL1 (101100507): LOW QUALITY PROTEIN: protein PAT1 homolog 1 [K12617]
  XRN1 (101097088): LOW QUALITY PROTEIN: 5'-3' exoribonuclease 1 [K12618; EC 3.1.13.-]
  XRN2 (101084699): 5'-3' exoribonuclease 2 [K12619; EC 3.1.13.-]
  NUDT16 (101094947): U8 snoRNA-decapping enzyme [K16855; EC 3.6.1.62, 3.6.1.64]
  LSM1 (101088074): U6 snRNA-associated Sm-like protein LSm1 [K12620]
  LSM2 (101101054): U6 snRNA-associated Sm-like protein LSm2 [K12621]
  LSM3 (101101627): U6 snRNA-associated Sm-like protein LSm3 [K12622]
  LSM4 (101086377): U6 snRNA-associated Sm-like protein LSm4 isoform X1 [K12623]
  LSM5 (101090251): U6 snRNA-associated Sm-like protein LSm5 [K12624]
  LSM6 (101084955): U6 snRNA-associated Sm-like protein LSm6 [K12625]
  LSM7 (101087712): U6 snRNA-associated Sm-like protein LSm7 [K12626]
  LSM8 (101085872): LSM8 homolog, U6 small nuclear RNA associated [K12627]
  ENO3 (101091162): beta-enolase [K01689; EC 4.2.1.11]
  ENO1 (101093622): alpha-enolase isoform X1 [K01689; EC 4.2.1.11]
  ENO2 (101086660): gamma-enolase isoform X1 [K01689; EC 4.2.1.11]
  ENO4 (101085751): enolase 4 isoform X1 [K01689; EC 4.2.1.11]
  PNPT1 (101094336): polyribonucleotide nucleotidyltransferase 1, mitochondrial isoform X1 [K00962; EC 2.7.7.8]
  PFKM (101088852): ATP-dependent 6-phosphofructokinase, muscle type isoform X2 [K00850; EC 2.7.1.11]
  PFKL (101090792): ATP-dependent 6-phosphofructokinase, liver type isoform X2 [K00850; EC 2.7.1.11]
  PFKP (111561278): ATP-dependent 6-phosphofructokinase, platelet type [K00850; EC 2.7.1.11]
  PFKP (101097072): LOW QUALITY PROTEIN: ATP-dependent 6-phosphofructokinase [K00850; EC 2.7.1.11]
  HSPA9 (101089072): stress-70 protein, mitochondrial [K04043]
  HSPD1 (101088683): 60 kDa heat shock protein, mitochondrial [K04077; EC 5.6.1.7]
